TRNA-queuosine biosynthesis in Marinomonas arctica

Class: tRNA modification. Proteins placed by automatic annotation (unreviewed entries).

Member: preQ1 synthase (EC 1.7.1.13). Genes: queF (IBG28_10555, A0A7H1J127)
  7-aminomethyl-7-carbaguanine + 2 NADP(+) = 7-cyano-7-carbaguanine + 2 NADPH + 3 H(+) [RHEA:13409]
Member: tRNA-guanosine(34) preQ1 transglycosylase (EC 2.4.2.29). Genes: tgt (IBG28_12090, A0A7H1JC98)
  7-aminomethyl-7-carbaguanine + guanosine(34) in tRNA = 7-aminomethyl-7-carbaguanosine(34) in tRNA + guanine [RHEA:24104]
Member: S-adenosylmethionine:tRNA ribosyltransferase-isomerase (EC 2.4.99.17). Genes: queA (IBG28_12095, A0A7H1J1U9)
  7-aminomethyl-7-carbaguanosine(34) in tRNA + S-adenosyl-L-methionine = epoxyqueuosine(34) in tRNA + adenine + L-methionine + 2 H(+) [RHEA:32155]
Member: epoxyqueuosine reductase (EC 1.17.99.6). Genes: queG (IBG28_05390, A0A7H1J9A7)
  epoxyqueuosine(34) in tRNA + AH2 = queuosine(34) in tRNA + A + H2O [RHEA:32159]
